Nitrogen metabolism - Chloroflexus aggregans
KEGG pathway cag00910
Organism: Chloroflexus aggregans (Prokaryotes > Bacteria > Chloroflexota > Chloroflexus)
The steps and any description are KEGG's general ones. This genome's genes are matched to them by orthology.
Class: Metabolism > Energy metabolism

[Reactions]
- Nitrite => Nitric oxide. Nitric oxide + H2O + Ferricytochrome c <=> Nitrite + Ferrocytochrome c + H+ (R00783, EC 1.7.2.1). Catalysed by nitrite reductase (NO-forming): Cagg_1796.
- Nitrite => Nitric oxide. Nitric oxide + H2O + Oxidized azurin <=> Nitrite + Reduced azurin + H+ (R00785, EC 1.7.2.1). Catalysed by nitrite reductase (NO-forming): Cagg_1796.
- Ammonia => L-Glutamine. ATP + L-Glutamate + Ammonia <=> ADP + Orthophosphate + L-Glutamine (R00253, EC 6.3.1.2). Catalysed by glutamine synthetase: Cagg_0422, Cagg_1793, Cagg_2657.
- L-Glutamine => L-Glutamate. 2 L-Glutamate + 2 Oxidized ferredoxin <=> L-Glutamine + 2-Oxoglutarate + 2 Reduced ferredoxin + 2 H+ (R00021, EC 1.4.7.1). Catalysed by glutamate synthase (ferredoxin): Cagg_0145.
